Malonyl-CoA biosynthesis in Posidoniimonas polymericola

Class: Lipid metabolism. Proteins placed by automatic annotation (unreviewed entries).

Sub-pathway: malonyl-CoA from acetyl-CoA
Step 1 of 1: biotin carboxylase (EC 6.3.4.14). Genes: accC (Pla123a_44980, A0A5C5XV92)
  N(6)-biotinyl-L-lysyl-[protein] + hydrogencarbonate + ATP = N(6)-carboxybiotinyl-L-lysyl-[protein] + ADP + phosphate + H(+) [RHEA:13501]
Step 1 of 1: acetyl-CoA carboxytransferase (EC 2.1.3.15). Genes: accD (Pla123a_34520, A0A5C5YIC6), accA (Pla123a_20590, A0A5C5YRD0)
  N(6)-carboxybiotinyl-L-lysyl-[protein] + acetyl-CoA = N(6)-biotinyl-L-lysyl-[protein] + malonyl-CoA [RHEA:54728]
